# Tryptophan metabolism - Rhodocytophaga rosea
KEGG pathway rhoz00380
Organism: Rhodocytophaga rosea (Prokaryotes > Bacteria > Bacteroidota > Rhodocytophaga)
Genes are placed on KEGG's reference pathway by orthology. The organism may not use every step.
Class: Metabolism > Amino acid metabolism

[Reactions]
  L-Tryptophan => L-Formylkynurenine. L-Tryptophan + Oxygen <=> L-Formylkynurenine (R00678, EC 1.13.11.11). Catalysed by tryptophan 2,3-dioxygenase: GXP67_20925.
  L-Kynurenine => 3-Hydroxy-L-kynurenine. L-Kynurenine + Oxygen + NADPH + H+ <=> 3-Hydroxy-L-kynurenine + NADP+ + H2O (R01960, EC 1.14.13.9). Catalysed by kynurenine 3-monooxygenase: GXP67_07145.
  3-Hydroxyanthranilate => 2-Amino-3-carboxymuconate semialdehyde. 3-Hydroxyanthranilate + Oxygen <=> 2-Amino-3-carboxymuconate semialdehyde (R02665, EC 1.13.11.6). Catalysed by 3-hydroxyanthranilate 3,4-dioxygenase: GXP67_18125.
  3-Hydroxyanthranilate => Cinnavalininate. 2 3-Hydroxyanthranilate + 4 Oxygen <=> Cinnavalininate + 2 Superoxide + 2 Hydrogen peroxide + 2 H+ (R02670, EC 1.11.1.21). Catalysed by catalase-peroxidase: katG (GXP67_35865).
  (Indol-3-yl)acetamide => Indole-3-acetate. (Indol-3-yl)acetamide + H2O <=> Indole-3-acetate + Ammonia (R03096, EC 3.5.1.4). Catalysed by amidase: GXP67_32180.
  3-Hydroxykynurenamine => 4,8-Dihydroxyquinoline. 3-Hydroxykynurenamine + Oxygen <=> 4,8-Dihydroxyquinoline + Ammonia + Hydrogen peroxide (R04907, EC 1.4.3.4). Catalysed by monoamine oxidase: GXP67_18965, GXP67_21255, GXP67_28965, GXP67_35055.
  2-Oxoadipate => Glutaryl-CoA. 2-Oxoadipate + CoA + NAD+ <=> Glutaryl-CoA + CO2 + NADH + H+ (R01933, EC 1.2.1.-). Catalysed by dihydrolipoyl dehydrogenase: lpdA (GXP67_19760); 2-oxoglutarate dehydrogenase E2 component (dihydrolipoamide succinyltransferase): odhB (GXP67_17935), GXP67_17430.
  Glutaryl-CoA => Crotonoyl-CoA. Glutaryl-CoA + Electron-transferring flavoprotein <=> Crotonoyl-CoA + Reduced electron-transferring flavoprotein + CO2 (R02488, EC 1.3.8.6). Catalysed by glutaryl-CoA dehydrogenase: GXP67_11450.
  Acetoacetyl-CoA => Acetyl-CoA. 2 Acetyl-CoA <=> CoA + Acetoacetyl-CoA (R00238, EC 2.3.1.9). Catalysed by acetyl-CoA C-acetyltransferase: GXP67_25510.
  5-Hydroxykynurenamine => 4,6-Dihydroxyquinoline. 5-Hydroxykynurenamine + H2O + Oxygen <=> 4,6-Dihydroxyquinoline + Ammonia + Hydrogen peroxide + H2O (R04908, EC 1.4.3.4). Catalysed by monoamine oxidase: GXP67_18965, GXP67_21255, GXP67_28965, GXP67_35055.
  Serotonin => 5-Hydroxyindoleacetaldehyde. Serotonin + H2O + Oxygen <=> 5-Hydroxyindoleacetaldehyde + Ammonia + Hydrogen peroxide (R02908, EC 1.4.3.4). Catalysed by monoamine oxidase: GXP67_18965, GXP67_21255, GXP67_28965, GXP67_35055.
  Tryptamine => Indole-3-acetaldehyde. Tryptamine + H2O + Oxygen <=> Indole-3-acetaldehyde + Ammonia + Hydrogen peroxide (R02173, EC 1.4.3.4). Catalysed by monoamine oxidase: GXP67_18965, GXP67_21255, GXP67_28965, GXP67_35055.
